Gut microbiome atlas model msp_1065: Nicotinate and nicotinamide metabolism
Organism: unclassified Veillonellaceae (metagenomic species pangenome msp_1065)
13 reactions.
The model file names no subsystems; reactions are grouped by the subsystem or pathway that their identifiers have in BiGG, VMH, KEGG or MetaCyc, so a group may be only a fragment of its pathway.

reaction | equation | compartment | EC | gene rule | PMID
ATP:NAD+ 2'-phosphotransferase | ATP + NAD => NADP + ADP | cytosol | 2.7.1.23 | - | -
ATP:nicotinamide-nucleotide adenylyltransferase | ATP + Nicotinamide ribonucleotide <=> NAD + PPi | cytosol | 2.7.7.1, 2.7.7.18 | - | -
2,3-Dimethylmalate pyruvate-lyase | 2,3-Dimethylmalate => Pyruvate + Propionate | cytosol | 4.1.3.32 | - | -
Nicotinamide-D-ribonucleotide amidohydrolase | H2O + Nicotinamide ribonucleotide => NH3 + Nicotinate ribonucleotide | cytosol | 3.5.1.42 | - | -
Nicotinate D-ribonucleotide:pyrophosphate phosphoribosyltransferase | PPi + Nicotinate ribonucleotide <=> H+ + PRPP + Niacin | cytosol | 2.4.2.11 | - | -
Nicotinate D-ribonucleoside:orthophosphate ribosyltransferase | Phosphate + Nicotinate D-ribonucleoside <=> Niacin + Ribose 1-phosphate | cytosol | 2.4.2.1 | - | -
N-Ribosylnicotinamide:orthophosphate ribosyltransferase | Phosphate + N-Ribosylnicotinamide <=> Nicotinamide + Ribose 1-phosphate | cytosol | 2.4.2.1 | - | -
Nicotinamide amidohydrolase | H2O + Nicotinamide => NH3 + Niacin | cytosol | 3.5.1.19 | - | -
ATP:nicotinamide-nucleotide adenylyltransferase | ATP + Nicotinate ribonucleotide <=> PPi + Deamido-NAD | cytosol | 2.7.7.1, 2.7.7.18 | - | -
Deamido-NAD+:L-glutamine amido-ligase (AMP-forming) | H2O + ATP + L-Glutamine + Deamido-NAD => NAD + PPi + AMP + L-Glutamate | cytosol | 6.3.5.1 | - | -
Nicotinate D-ribonucleotide phosphohydrolase | H2O + Nicotinate ribonucleotide => Phosphate + H+ + Nicotinate D-ribonucleoside | cytosol | 3.1.3.5 | - | -
Nicotinamide ribonucleotide phosphohydrolase | H2O + Nicotinamide ribonucleotide => Phosphate + H+ + N-Ribosylnicotinamide | cytosol | 3.1.3.5 | - | -
N-Ribosylnicotinamide ribohydrolase | H2O + N-Ribosylnicotinamide => H+ + D-Ribose + Nicotinamide | cytosol | 3.2.2.1 | - | -